Organism: Aquipseudomonas guryensis. Proteins placed by automatic annotation (unreviewed entries).

Sub-pathway: FAD from FMN
Step 1 of 1: FAD synthase (EC 2.7.7.2); riboflavin kinase (EC 2.7.1.26). Genes: ribF (H3H45_01665, A0A7W4D8F6)
  FMN + ATP + H(+) = FAD + diphosphate [RHEA:17237]
  riboflavin + ATP = FMN + ADP + H(+) [RHEA:14357]

Pathway: FAD biosynthesis (cofactor biosynthesis) in Aquipseudomonas guryensis.
